Organism: Thellungiella parvula
Source: TparvulaCyc enzyme list, placed on PMN pathways by enzyme name (computationally predicted pathway/genome database)

Reactions in order:
1. all holo-acyl carrier proteins + H2O => 4'-phosphopantetheine + all apo-acyl carrier proteins + H+ (EC 3.1.4.14)
   no enzyme is linked to this step in the database
   follows step 2
2. all apo-acyl carrier proteins + coenzyme A => adenosine 3',5'-bisphosphate + all holo-acyl carrier proteins + H+ (EC 2.7.8.7)
   enzyme: holo-[acyl-carrier-protein] synthase, encoded by TP7G04810, TP7G04860, TP7G05260, TP7G05270, TP2G01280, TP3G09700, TP3G13570

Genes (7): TP7G04810, TP7G04860, TP7G05260, TP7G05270, TP2G01280, TP3G09700, TP3G13570

This is the pathway acyl carrier protein metabolism

Identifier: PWY-6012
Synonyms: [acp] metabolism; ACP metabolism
Pathway class: Protein Modification
Evidence in the reference record: experimental

Summary (from the reference record of this pathway):
All polyketide synthases, fatty-acid synthases and non-ribosomal peptide synthases require post-translational modification of their constituent acyl-carrier-protein (ACP) domains to become catalytically active. The inactive apo-proteins are converted into their active holo-forms by transfer of the 4'-phosphopantetheine moiety of coenzyme A to the side chain hydroxy group of a conserved serine residue in each ACP domain. The human 4'-phosphopantetheinyl transferase enzyme can activate both the ACP domain of the human cytosolic multifunctional fatty acid synthase and that associated with human mitochondria as well as peptidyl-carrier and acyl-carrier proteins from prokaryotes [PMID 12815048]. In yeast, on the other hand, three different enzymes catalyze the activation of different ACP proteins. Removal of the 4-phosphopantetheinyl moiety from holo-ACP is carried out by EC 3.1.4.14, acyl carrier protein phosphodiesterase. The enzyme from E. coli has been characterized, and found not to be essential for growth. Its physiological role of is unknown [PMID 16107329].
